Organism: Petunia axillaris
Source: MapMan bin assignment (PLAZA 5.0)

Genes assigned to this bin (2):
- Peaxi162Scf00299g00114
- Peaxi162Scf00652g00418

MapMan bin: Protein biosynthesis > organelle machinery > translation initiation > initiation factor (IF-1)
Identifier: 17.7.3.2
Parent bin: Protein biosynthesis > organelle machinery > translation initiation
